Selenocompound metabolism in Enterocloster aldenensis
Subsystem of 358742.4 (emmamglass/ProbioticsAndWomensHealth), a genome-scale metabolic model of Enterocloster aldenensis. It holds 9 reactions and 37 genes.
The model file names no subsystems; reactions are grouped by the subsystem or pathway that their identifiers have in BiGG, VMH, KEGG or MetaCyc, so a group may be only a fragment of its pathway.
Identifiers like bsym:CIT39_26695 are KEGG genes, often of other species, which seem to stand in for this genome's matching genes.

1. ATP:selenate adenylyltransferase, EC 2.7.7.4
   Selenate + ATP <=> PPi + Adenylylselenate  (cytosol)
   Genes: bsym:CIT39_26695 or mprt:ET475_05160 or gdj:Gdia_3126 or brk:CWS35_01960 or sta:STHERM_c16170 or cfm:BJL90_12025 or pcay:FRD00_13355 or rter:IDM49_05390

2. Hydrogen selenide:NADP+ oxidoreductase, EC 1.8.1.-, 1.8.1.9
   3 NADPH + 4 H+ + Selenite <=> Selenide + 3 H2O + 3 NADP  (cytosol)
   Genes: mam:Mesau_00749 or cbol:CGC65_25900 or mauu:NCTC10437_03774 or plut:EI981_25910 or tsm:ASU32_13775 or prd:F7984_09780 or chy:CHY_0560 or lacy:A4V08_06215 or cbol:CGC65_19300 or cso:CLS_08890

3. Selenide,Water Dikinase, EC 2.7.9.3
   H2O + ATP + Selenide <=> Phosphate + AMP + H+ + Selenophosphate  (cytosol)
   Genes: cbol:CGC65_20790 or rgn:RGna_17240

4. Selenocysteine synthase, EC 2.9.1.1
   Selenophosphate + L-Seryl-tRNA(Sec) <=> L-Selenocysteinyl-tRNA(Sec) + Phosphate + 2 H+  (cytosol)
   Genes: cso:CLS_08960 or awo:Awo_c08150

5. methaneselenol:NADP+ oxidoreductase, EC 1.8.1.9
   Methylselenic acid + 2 NADPH + 3 H+ <=> Methaneselenol + 2 H2O + 2 NADP  (cytosol)
   Genes: mam:Mesau_00749 or cbol:CGC65_25900 or mauu:NCTC10437_03774 or plut:EI981_25910 or tsm:ASU32_13775 or prd:F7984_09780 or chy:CHY_0560 or lacy:A4V08_06215 or cbol:CGC65_19300 or cso:CLS_08890

6. Selenomethionine methanethiol-lyase (deaminating), EC 4.4.1.1, 4.4.1.11
   Selenomethionine + H2O <=> Methaneselenol + NH3 + 2-Oxobutyrate  (cytosol)
   Genes: cbi:CLJ_B0032 or csq:CSCA_2942

7. O-phosphorylhomoserine phosphate-lyase (adding selenocysteine), EC 2.5.1.48
   Selenocysteine + O-Phosphorylhomoserine <=> Phosphate + Selenocystathionine  (cytosol)
   Genes: tma:TM1270

8. Selenocystathionine L-homocysteine-lyase (deaminating), EC 4.4.1.8
   Selenocystathionine + H2O <=> Selenohomocysteine + NH3 + Pyruvate  (cytosol)
   Genes: bthv:CQJ30_14765 or csh:Closa_0943 or coo:CCU_23510 or cbol:CGC65_24705 or carg:RSJ17_06825 or lacy:A4V08_35555 or aco:Amico_0119 or lacy:A4V08_12465 or same:SAMCFNEI73_pB0453

9. 5-methyltetrahydropteroyltri-L-glutamate:L-selenohomocysteine Se-methyltransferase, EC 2.1.1.13, 2.1.1.14
   5-Methyltetrahydropteroyltri-L-glutamate + Selenohomocysteine <=> Tetrahydropteroyltri-L-glutamate + Selenomethionine  (cytosol)
   Genes: daa:AKL17_2636 or lacy:A4V08_05225 or eel:EUBELI_01383

Genes: bsym:CIT39_26695, mprt:ET475_05160, gdj:Gdia_3126, brk:CWS35_01960, sta:STHERM_c16170, cfm:BJL90_12025, pcay:FRD00_13355, rter:IDM49_05390, cso:CLS_08960, awo:Awo_c08150, bthv:CQJ30_14765, csh:Closa_0943, coo:CCU_23510, cbol:CGC65_24705, carg:RSJ17_06825, lacy:A4V08_35555, aco:Amico_0119, lacy:A4V08_12465, same:SAMCFNEI73_pB0453, mam:Mesau_00749, cbol:CGC65_25900, mauu:NCTC10437_03774, plut:EI981_25910, tsm:ASU32_13775, prd:F7984_09780, chy:CHY_0560, lacy:A4V08_06215, cbol:CGC65_19300, cso:CLS_08890, cbi:CLJ_B0032, csq:CSCA_2942, tma:TM1270, cbol:CGC65_20790, rgn:RGna_17240, daa:AKL17_2636, lacy:A4V08_05225, eel:EUBELI_01383